Pathway: Phosphonate and phosphinate metabolism - Burkholderia dolosa
KEGG pathway bdl00440
Organism: Burkholderia dolosa (Prokaryotes > Bacteria > Betaproteobacteria > Burkholderia)
The steps and any description are KEGG's general ones. This genome's genes are matched to them by orthology.
Class: Metabolism > Metabolism of other amino acids

[Reactions]
Phosphoenolpyruvate <=> 3-Phosphonopyruvate (R00661, EC 5.4.2.9). Catalysed by phosphoenolpyruvate phosphomutase: aepX (AK34_4230).
3-Phosphonopyruvate => Phosphonoacetaldehyde. 3-Phosphonopyruvate <=> Phosphonoacetaldehyde + CO2 (R04053, EC 4.1.1.82). Catalysed by phosphonopyruvate decarboxylase: aepY (AK34_4231).
Phosphonoacetaldehyde => Phosphonoacetate. Phosphonoacetaldehyde + NAD+ + H2O <=> Phosphonoacetate + NADH + H+ (R04251, EC 1.2.1.-). Catalysed by phosphonoacetaldehyde dehydrogenase: phnY (AK34_3336).
Phosphonoacetate => Acetate. Phosphonoacetate + H2O <=> Acetate + Orthophosphate (R00318, EC 3.11.1.2). Catalysed by phosphonoacetate hydrolase: phnA (AK34_3335).
2-Aminoethylphosphonate => Phosphonoacetaldehyde. 2-Aminoethylphosphonate + Pyruvate <=> Phosphonoacetaldehyde + L-Alanine (R04152, EC 2.6.1.37). Catalysed by 2-aminoethylphosphonate-pyruvate transaminase: phnW (AK34_3330), AK34_4232.
